A KEGG organism pathway
Organism: Herbaspirillum sp. meg3 (Prokaryotes > Bacteria > Betaproteobacteria > Herbaspirillum)
Derived from the reference map by orthology, which does not show that the pathway is active here.

Reaction sequence 1
(1) Acetyl-CoA + Oxaloacetate <=> Citrate. Citrate + CoA <=> Acetyl-CoA + H2O + Oxaloacetate (R00351, EC 2.3.3.1, 2.3.3.5). Catalysed by citrate synthase: gltA (hmeg3_08775), hmeg3_14700; 2-methylcitrate synthase: hmeg3_15435.
(2) Citrate <=> cis-Aconitate. Citrate <=> cis-Aconitate + H2O (R01325, EC 4.2.1.3). Catalysed by aconitate hydratase A / 2-methylisocitrate dehydratase: acnA (hmeg3_08725).
(3) cis-Aconitate <=> Isocitrate. Isocitrate <=> cis-Aconitate + H2O (R01900, EC 4.2.1.3). Catalysed by aconitate hydratase A / 2-methylisocitrate dehydratase: acnA.
(4) Isocitrate => Glyoxylate. Isocitrate <=> Succinate + Glyoxylate (R00479, EC 4.1.3.1). Catalysed by isocitrate/methylisocitrate lyase: hmeg3_13350.
(5) Acetyl-CoA + Glyoxylate <=> (S)-Malate. (S)-Malate + CoA <=> Acetyl-CoA + H2O + Glyoxylate (R00472, EC 2.3.3.9). Catalysed by malate synthase: hmeg3_08490.
(6) (S)-Malate <=> Oxaloacetate. (S)-Malate + NAD+ <=> Oxaloacetate + NADH + H+ (R00342, EC 1.1.1.37). Catalysed by malate dehydrogenase: hmeg3_08740.

Further reactions
Acetyl-CoA => Acetoacetyl-CoA. 2 Acetyl-CoA <=> CoA + Acetoacetyl-CoA (R00238, EC 2.3.1.9). Catalysed by acetyl-CoA C-acetyltransferase: hmeg3_00605, hmeg3_01120, hmeg3_04875, hmeg3_16415, hmeg3_22370.
Acetoacetyl-CoA => (R)-3-Hydroxybutanoyl-CoA. (R)-3-Hydroxybutanoyl-CoA + NADP+ <=> Acetoacetyl-CoA + NADPH + H+ (R01977, EC 1.1.1.36). Catalysed by acetoacetyl-CoA reductase: hmeg3_08645.
2-Phosphoglycolate => Glycolate. 2-Phosphoglycolate + H2O <=> Glycolate + Orthophosphate (R01334, EC 3.1.3.18). Catalysed by phosphoglycolate phosphatase: hmeg3_04455, hmeg3_09105.
Glycolate + Oxygen <=> Glyoxylate + Hydrogen peroxide (R00475, EC 1.1.3.15). Catalysed by glycolate dehydrogenase FAD-linked subunit: hmeg3_04840; glycolate dehydrogenase FAD-binding subunit: hmeg3_04845; glycolate dehydrogenase iron-sulfur subunit: hmeg3_04850.
Hydrogen peroxide => Oxygen. 2 Hydrogen peroxide <=> Oxygen + 2 H2O (R00009, EC 1.11.1.6). Catalysed by catalase: hmeg3_06445.
Glyoxylate + L-Glutamate => 2-Oxoglutarate + Glycine. Glycine + 2-Oxoglutarate <=> Glyoxylate + L-Glutamate (R00372, EC 2.6.1.44, 2.6.1.-). Catalysed by alanine-glyoxylate transaminase / serine-glyoxylate transaminase / serine-pyruvate transaminase: hmeg3_07730; 2-aminoadipate transaminase: hmeg3_07645.
Glyoxylate => Glycine. L-Alanine + Glyoxylate <=> Pyruvate + Glycine (R00369, EC 2.6.1.44, 2.6.1.-). Catalysed by alanine-glyoxylate transaminase / serine-glyoxylate transaminase / serine-pyruvate transaminase: hmeg3_07730; 2-aminoadipate transaminase: hmeg3_07645.
Glycine => L-Serine. 5,10-Methylenetetrahydrofolate + Glycine + H2O <=> Tetrahydrofolate + L-Serine (R00945, EC 2.1.2.1). Catalysed by glycine hydroxymethyltransferase: glyA (hmeg3_18080).
L-Serine + Glyoxylate <=> Hydroxypyruvate + Glycine (R00588, EC 2.6.1.45). Catalysed by alanine-glyoxylate transaminase / serine-glyoxylate transaminase / serine-pyruvate transaminase: hmeg3_07730.
Hydroxypyruvate => D-Glycerate. D-Glycerate + NAD+ <=> Hydroxypyruvate + NADH + H+ (R01388, EC 1.1.1.81). Catalysed by glyoxylate/hydroxypyruvate/2-ketogluconate reductase: hmeg3_14570, hmeg3_16065; glyoxylate/hydroxypyruvate reductase: hmeg3_00570, hmeg3_03750, hmeg3_23410, hmeg3_24510.
Hydroxypyruvate => D-Glycerate. D-Glycerate + NADP+ <=> Hydroxypyruvate + NADPH + H+ (R01392, EC 1.1.1.79, 1.1.1.81). Catalysed by glyoxylate/hydroxypyruvate/2-ketogluconate reductase: hmeg3_14570, hmeg3_16065; glyoxylate/hydroxypyruvate reductase: hmeg3_00570, hmeg3_03750, hmeg3_23410, hmeg3_24510.
Glycine => Ammonia. Glycine + Tetrahydrofolate + NAD+ <=> 5,10-Methylenetetrahydrofolate + Ammonia + CO2 + NADH + H+ (R01221, EC 1.4.1.27). Catalysed by dihydrolipoyl dehydrogenase: lpdA (hmeg3_08790), lpdA (hmeg3_17560); glycine cleavage system H protein: gcvH (hmeg3_11125).
Glyoxylate => 2-Hydroxy-3-oxopropanoate. 2 Glyoxylate <=> 2-Hydroxy-3-oxopropanoate + CO2 (R00013, EC 4.1.1.47). Catalysed by tartronate-semialdehyde synthase: gcl (hmeg3_17055).
Formate <=> CO2. Formate + NAD+ <=> H+ + CO2 + NADH (R00519, EC 1.17.1.9). Catalysed by formate dehydrogenase major subunit: hmeg3_16120; formate dehydrogenase iron-sulfur subunit: hmeg3_16125; formate dehydrogenase subunit delta: hmeg3_16110; formate dehydrogenase subunit gamma: hmeg3_16130.
Glycolate <=> Glyoxylate. Glycolate + NADP+ <=> Glyoxylate + NADPH + H+ (R00465, EC 1.1.1.79). Catalysed by glyoxylate/hydroxypyruvate/2-ketogluconate reductase: hmeg3_14570, hmeg3_16065; glyoxylate/hydroxypyruvate reductase: hmeg3_00570, hmeg3_03750, hmeg3_23410, hmeg3_24510.
Glycolate => Glyoxylate. Glycolate + Acceptor <=> Glyoxylate + Reduced acceptor (R00476, EC 1.1.99.14). Catalysed by glycolate dehydrogenase FAD-linked subunit: hmeg3_04840; glycolate dehydrogenase FAD-binding subunit: hmeg3_04845; glycolate dehydrogenase iron-sulfur subunit: hmeg3_04850.
L-Glutamate => L-Glutamine. ATP + L-Glutamate + Ammonia <=> ADP + Orthophosphate + L-Glutamine (R00253, EC 6.3.1.2). Catalysed by glutamine synthetase: glnA (hmeg3_15470).
Hydroxypyruvate <=> 2-Hydroxy-3-oxopropanoate (R01394, EC 5.3.1.22). Catalysed by hydroxypyruvate isomerase: hyi (hmeg3_17050).
D-Glycerate <=> 2-Hydroxy-3-oxopropanoate. D-Glycerate + NAD+ <=> 2-Hydroxy-3-oxopropanoate + NADH + H+ (R01745, EC 1.1.1.60). Catalysed by 2-hydroxy-3-oxopropionate reductase: hmeg3_17045.
D-Glycerate <=> 2-Hydroxy-3-oxopropanoate. D-Glycerate + NADP+ <=> 2-Hydroxy-3-oxopropanoate + NADPH + H+ (R01747, EC 1.1.1.60). Catalysed by 2-hydroxy-3-oxopropionate reductase: hmeg3_17045.
D-Glycerate => 2-Phospho-D-glycerate. D-Glycerate + ATP <=> 2-Phospho-D-glycerate + ADP (R08572, EC 2.7.1.165). Catalysed by glycerate 2-kinase: hmeg3_07875; glycerate 2-kinase: hmeg3_17040.
Acetate => Acetyl-CoA. ATP + Acetate + CoA <=> AMP + Diphosphate + Acetyl-CoA (R00235, EC 6.2.1.1). Catalysed by acetyl-CoA synthetase: hmeg3_05060, acs (hmeg3_15885).
4-Hydroxy-2-oxoglutarate <=> Pyruvate + Glyoxylate (R00470, EC 4.1.3.42). Catalysed by 2-dehydro-3-deoxyphosphogluconate aldolase / (4S)-4-hydroxy-2-oxoglutarate aldolase: hmeg3_17845.
N-Formylderivatives => Formate. Formamide + H2O <=> Formate + Ammonia (R00524, EC 3.5.1.49). Catalysed by formamidase: hmeg3_01490.
N-Formylderivatives => Formate. N-Formyl-L-glutamate + H2O <=> Formate + L-Glutamate (R00525, EC 3.5.1.68). Catalysed by N-formylglutamate deformylase: hutG (hmeg3_23900).
N-Formylderivatives => Formate. 10-Formyltetrahydrofolate + H2O <=> Formate + Tetrahydrofolate (R00944, EC 3.5.1.10). Catalysed by formyltetrahydrofolate deformylase: purU (hmeg3_14910).
meso-Tartaric acid <=> 2-Hydroxy-3-oxosuccinate. meso-Tartaric acid + NAD+ <=> 2-Hydroxy-3-oxosuccinate + NADH + H+ (R02545, EC 1.1.1.93). Catalysed by tartrate dehydrogenase/decarboxylase / D-malate dehydrogenase: hmeg3_03740, hmeg3_16150.
(R,R)-Tartaric acid <=> 2-Hydroxy-3-oxosuccinate. (R,R)-Tartaric acid + NAD+ <=> 2-Hydroxy-3-oxosuccinate + NADH + H+ (R06180, EC 1.1.1.93). Catalysed by tartrate dehydrogenase/decarboxylase / D-malate dehydrogenase: hmeg3_03740, hmeg3_16150.

This pathway is Glyoxylate and dicarboxylate metabolism - Herbaspirillum sp. meg3.
KEGG pathway hee00630
Class: Metabolism > Carbohydrate metabolism

Modules complete in this genome
Glyoxylate cycle (M00012)
